Menaquinone biosynthesis in Staphylococcus pseudintermedius

Class: Quinol/quinone metabolism. Proteins placed by automatic annotation (unreviewed entries).

Sub-pathway: menaquinol from 1,4-dihydroxy-2-naphthoate
Step 1 of 2: 1,4-dihydroxy-2-naphthoate polyprenyltransferase (EC 2.5.1.74). Genes: menA (EGV54_10400, A0A166NHB3)
  an all-trans-polyprenyl diphosphate + 1,4-dihydroxy-2-naphthoate + H(+) = a 2-demethylmenaquinol + CO2 + diphosphate [RHEA:26478]
Step 2 of 2: demethylmenaquinone methyltransferase (EC 2.1.1.163). Genes: menG (EGV54_01115, A0A161VT25)
  a 2-demethylmenaquinol + S-adenosyl-L-methionine = a menaquinol + S-adenosyl-L-homocysteine + H(+) [RHEA:42640]

Not placed at a step:
Member: o-succinylbenzoate--CoA ligase (EC 6.2.1.26). Genes: menE (EGV54_06870, A0A166R508)
  2-succinylbenzoate + ATP + CoA = 2-succinylbenzoyl-CoA + AMP + diphosphate [RHEA:17009]
Member: 2-succinyl-5-enolpyruvyl-6-hydroxy-3-cyclohexene-1-carboxylic-acid synthase (EC 2.2.1.9). Genes: menD (EGV54_10390, A0A166NHD8)
  isochorismate + 2-oxoglutarate + H(+) = 5-enolpyruvoyl-6-hydroxy-2-succinyl-cyclohex-3-ene-1-carboxylate + CO2 [RHEA:25593]
Member: 2-succinyl-6-hydroxy-2,4-cyclohexadiene-1-carboxylate synthase (EC 4.2.99.20). Genes: menH (EGV54_10385, A0A2P5JBP3)
  5-enolpyruvoyl-6-hydroxy-2-succinyl-cyclohex-3-ene-1-carboxylate = (1R,6R)-6-hydroxy-2-succinyl-cyclohexa-2,4-diene-1-carboxylate + pyruvate [RHEA:25597]
Member: 1,4-dihydroxy-2-naphthoyl-CoA synthase (EC 4.1.3.36). Genes: menB (EGV54_10380, A0A166RLR5)
  2-succinylbenzoyl-CoA + H(+) = 1,4-dihydroxy-2-naphthoyl-CoA + H2O [RHEA:26562]
